Nucleotide-binding oligomerization domain (NOD) pathway
Rattus norvegicus pathway, WikiPathways WP1433
This pathway was inferred from Homo sapiens pathway WP1433.gpml (WP1433_r137535) with a 87.0% conversion rate.
Classified as: NOD-like receptor signaling pathway

The NOD (nucleotide-binding oligomerization domain) proteins NOD1 and NOD2 have important roles in innate immunity as sensors of microbial components derived from bacterial peptidoglycan. The importance of these molecules is underscored by the fact that mutations in the gene that encodes NOD2 occur in a subpopulation of patients with Crohn's disease, and NOD1 has also been shown to participate in host defence against infection with Helicobacter pylori.


Proteins on this pathway have targeted assays available via the CPTAC Assay Portal.

Interactions:
- Aamp is linked to Nod2
- Nod2 is linked to Erbin
- Nod2 is linked to Nlrp12
- Nod2 is linked to Ripk2
- Nod2 is linked to Nlrp1a
- Nod2 is linked to Nlrp3
- Nod2 is linked to Nlrc4
- Ripk2 is linked to Xiap
- Ripk2 is linked to Pycard
- Xiap is linked to Nod2
- Xiap is linked to Nod1
- Nod1 is linked to Cops6
- Nod1 is linked to Ripk2
- Nod1 is linked to Nlrc4
- Cops6 is linked to Nod2
- Nlrc4 is linked to NAIP
- Nlrc4 is linked to Nlrp3
- Nlrc4 is linked to Pycard
- Nlrc4 is linked to Mefv
- Nlrc4 is linked to Casp1
- Nlrp3 is linked to Pycard
- Pycard is linked to Aim2
- Pycard is linked to Casp1
- Casp1 -> Il1b
- Casp1 -> Il18
- Casp1 is linked to Casp7
- Casp7 is linked to Restriction of L. pneumophila infection
- Mefv is linked to Nlrp2
- Mefv is linked to Nlrp3
- Mefv is linked to NFKBIA
- Nlrp2 is linked to Chuk
- Nlrp2 is linked to Ikbkg
- Nlrp2 is linked to Ikbkb
- Nlrp2 is linked to Pycard
- Nlrp2 is linked to CARD8
- Chuk is linked to Ikbkb
- Chuk is linked to NFKBIA
- Ikbkb is linked to Ikbkg
- Ikbkb is linked to NFKBIA
- Ikbkg is linked to NFKBIA
- NFKBIA -> [Nf-kappa B signaling] (dashed line)
- CARD8 is linked to Ikbkg
- CARD8 is linked to Nlrp3
- CARD8 is linked to Pycard
- CARD8 is linked to CARD8
- CARD8 is linked to Casp1
- Nlrp1a is linked to Nlrc4
- Duox2 is linked to Nod2
- Casp8 -> Cops6
- Casp8 is linked to Nod1
- Rac1 is linked to Nod2
- Cleaves -> Cops6
- Casp9 is linked to Nod1
- AABR07056686.1 (Ndufa13-ps1) is linked to Nod2
- Acap1 -| Nod2
- Acap1 -| Nod1
- Prdm1 -> Nlrp12 (downregulates)
- Card6 is linked to Nod1
- Card6 is linked to Ripk2
- Card6 is linked to Nlrp1a
- Card6 is linked to CARD8
- Card9 is linked to Nod2
- Card9 is linked to Ripk2
- HSP90AA2 is linked to Nod1
- HSP90AA2 is linked to Sugt1
- HSP90AA2 is linked to Nlrp3
- Sugt1 is linked to Nod2
- Sugt1 is linked to Nod1
- Sugt1 is linked to RGD1560291 (Nlrp4al1)
- Sugt1 is linked to Nlrp12
- Sugt1 is linked to Nlrp2
- Sugt1 is linked to Nlrp1a
- Sugt1 is linked to Nlrp3
- Sugt1 is linked to Nlrc4
- RGD1560291 (Nlrp4al1) is linked to Nlrc4
- Nlrp10 is linked to Casp1
- Nlrp10 is linked to Il1b
- NLRP7 is linked to Casp1
- Rela -> CARD8
- Rela is linked to NFKBIA
- Rela is linked to Mefv
- CASP5 is linked to Pycard
- CASP5 -> Il18

Genes and proteins (37): Casp1, Nlrp1a, Acap1, Xiap, Erbin, Nod2, Aamp, Card9, Nlrp10, Rela, Card6, Casp7, Nlrp4al1, Ripk2, Casp8, Ikbkg, Nlrp12, Il1b, Nlrp2, Nlrp3, Casp9, Sugt1, Il18, Ndufa13-ps1, Aim2, Duox2, Prdm1, Ikbkb, Nlrc4, Nfkbia, Pycard, Cops6, Nod1, HSP90AA2, Rac1, Mefv, Chuk

Linked pathways: Nf-kappa B signaling
Diagram labels: Muramyl Dipeptide e.g. Bacillus anthracis; Meso-DAP; downregulates; Muramyl Dipeptide & ATP induce Oligomerization; Nigericin, Maitotoxin, Aerolysin (pore forming toxins) Asbestos, Silica Gram +ve L. monocytogenes S. aureus, M. marinum, ATP; Activated by Flagellin from L. pneumophila, S. typhimurium, Shigella flexneri, or P. aeruginosa; Upregulates; Inflammasome; Stimulant; cleaves
References:
- Strober W et al. (2006) Signalling pathways and molecular interactions of NOD1 and NOD2. Nat Rev Immunol. PMID 16493424